Pathway: Inositol phosphate metabolism - Marvinbryantia formatexigens
KEGG pathway mfor00562
Organism: Marvinbryantia formatexigens (Prokaryotes > Bacteria > Clostridia > Marvinbryantia)
Derived from the reference map by orthology, which does not show that the pathway is active here.
Only part of this genome's gene assignments is listed here.
Class: Metabolism > Carbohydrate metabolism

Reactions
  Glycerone phosphate => D-Glyceraldehyde 3-phosphate. D-Glyceraldehyde 3-phosphate <=> Glycerone phosphate (R01015, EC 5.3.1.1). Catalysed by triosephosphate isomerase (TIM): tpiA (NQ534_02605).
